# Glyoxylate and dicarboxylate metabolism - Brevibacillus composti
KEGG pathway bcop00630
Organism: Brevibacillus composti (Prokaryotes > Bacteria > Bacilli > Brevibacillus)
Projected from a reference pathway through KEGG orthologs, so not all of it need apply to this organism.
Class: Metabolism > Carbohydrate metabolism

## Glyoxylate cycle (module M00012, complete in this genome)
(1) Acetyl-CoA + Oxaloacetate <=> Citrate. Citrate + CoA <=> Acetyl-CoA + H2O + Oxaloacetate (R00351, EC 2.3.3.1, 2.3.3.5). Catalysed by citrate synthase: citZ (JD108_16805), JD108_02200.
(2) Citrate <=> cis-Aconitate. Citrate <=> cis-Aconitate + H2O (R01325, EC 4.2.1.3). Catalysed by aconitate hydratase: acnA (JD108_00275), acnA (JD108_06415).
(3) cis-Aconitate <=> Isocitrate. Isocitrate <=> cis-Aconitate + H2O (R01900, EC 4.2.1.3). Catalysed by aconitate hydratase: acnA.
(4) Isocitrate => Glyoxylate. Isocitrate <=> Succinate + Glyoxylate (R00479, EC 4.1.3.1). Catalysed by isocitrate/methylisocitrate lyase: aceA (JD108_00140).
(5) Acetyl-CoA + Glyoxylate <=> (S)-Malate. (S)-Malate + CoA <=> Acetyl-CoA + H2O + Glyoxylate (R00472, EC 2.3.3.9). Catalysed by malate synthase: aceB (JD108_00135).
(6) (S)-Malate <=> Oxaloacetate. (S)-Malate + NAD+ <=> Oxaloacetate + NADH + H+ (R00342, EC 1.1.1.37). Catalysed by malate dehydrogenase: mdh (JD108_16795).

## Further reactions
* Acetyl-CoA => Acetoacetyl-CoA. 2 Acetyl-CoA <=> CoA + Acetoacetyl-CoA (R00238, EC 2.3.1.9). Catalysed by acetyl-CoA C-acetyltransferase: JD108_16065, JD108_20735, JD108_20920, JD108_21620.
* Propanoyl-CoA => (S)-Methylmalonyl-CoA. ATP + Propanoyl-CoA + HCO3- <=> ADP + Orthophosphate + (S)-Methylmalonyl-CoA (R01859, EC 6.4.1.3). Catalysed by propionyl-CoA carboxylase beta subunit: JD108_12980.
* (R)-Methylmalonyl-CoA <=> Succinyl-CoA (R00833, EC 5.4.99.2). Catalysed by methylmalonyl-CoA mutase, N-terminal domain: JD108_12990; methylmalonyl-CoA mutase, C-terminal domain: mce (JD108_12985).
* Glycolate + Oxygen <=> Glyoxylate + Hydrogen peroxide (R00475, EC 1.1.3.15). Catalysed by glycolate dehydrogenase FAD-linked subunit: JD108_21695, JD108_21080; glycolate dehydrogenase iron-sulfur subunit: JD108_21075, JD108_21690.
* Hydrogen peroxide => Oxygen. 2 Hydrogen peroxide <=> Oxygen + 2 H2O (R00009, EC 1.11.1.6). Catalysed by catalase: JD108_10995.
* Glycine => L-Serine. 5,10-Methylenetetrahydrofolate + Glycine + H2O <=> Tetrahydrofolate + L-Serine (R00945, EC 2.1.2.1). Catalysed by glycine hydroxymethyltransferase: JD108_20775, JD108_06700, JD108_11675.
* Hydroxypyruvate => D-Glycerate. D-Glycerate + NAD+ <=> Hydroxypyruvate + NADH + H+ (R01388, EC 1.1.1.81). Catalysed by glyoxylate/hydroxypyruvate/2-ketogluconate reductase: JD108_05000.
* Hydroxypyruvate => D-Glycerate. D-Glycerate + NADP+ <=> Hydroxypyruvate + NADPH + H+ (R01392, EC 1.1.1.79, 1.1.1.81). Catalysed by glyoxylate/hydroxypyruvate/2-ketogluconate reductase: JD108_05000.
* Glycine => Ammonia. Glycine + Tetrahydrofolate + NAD+ <=> 5,10-Methylenetetrahydrofolate + Ammonia + CO2 + NADH + H+ (R01221, EC 1.4.1.27). Catalysed by glycine cleavage system P protein (glycine dehydrogenase) subunit 1: gcvPA (JD108_13345); glycine cleavage system P protein (glycine dehydrogenase) subunit 2: gcvPB (JD108_13340); dihydrolipoyl dehydrogenase: lpdA (JD108_13015), lpdA (JD108_10560); glycine cleavage system T protein (aminomethyltransferase): gcvT (JD108_13350); glycine cleavage system H protein: gcvH (JD108_04365), gcvH (JD108_06715).
* Glycolate <=> Glyoxylate. Glycolate + NADP+ <=> Glyoxylate + NADPH + H+ (R00465, EC 1.1.1.79). Catalysed by glyoxylate/hydroxypyruvate/2-ketogluconate reductase: JD108_05000.
* Glycolate => Glyoxylate. Glycolate + Acceptor <=> Glyoxylate + Reduced acceptor (R00476, EC 1.1.99.14). Catalysed by glycolate dehydrogenase FAD-linked subunit: JD108_21695, JD108_21080; glycolate dehydrogenase iron-sulfur subunit: JD108_21075, JD108_21690.
* L-Glutamate => L-Glutamine. ATP + L-Glutamate + Ammonia <=> ADP + Orthophosphate + L-Glutamine (R00253, EC 6.3.1.2). Catalysed by glutamine synthetase: glnA (JD108_04130), glnA (JD108_10455).
* D-Glycerate <=> 2-Hydroxy-3-oxopropanoate. D-Glycerate + NAD+ <=> 2-Hydroxy-3-oxopropanoate + NADH + H+ (R01745, EC 1.1.1.60). Catalysed by 2-hydroxy-3-oxopropionate reductase: garR (JD108_03780).
* D-Glycerate <=> 2-Hydroxy-3-oxopropanoate. D-Glycerate + NADP+ <=> 2-Hydroxy-3-oxopropanoate + NADPH + H+ (R01747, EC 1.1.1.60). Catalysed by 2-hydroxy-3-oxopropionate reductase: garR.
* D-Glycerate => 2-Phospho-D-glycerate. D-Glycerate + ATP <=> 2-Phospho-D-glycerate + ADP (R08572, EC 2.7.1.165). Catalysed by glycerate 2-kinase: JD108_19110.
* Acetate => Acetyl-CoA. ATP + Acetate + CoA <=> AMP + Diphosphate + Acetyl-CoA (R00235, EC 6.2.1.1). Catalysed by acetyl-CoA synthetase: acsA (JD108_13920), JD108_11475.
* 4-Hydroxy-2-oxoglutarate <=> Pyruvate + Glyoxylate (R00470, EC 4.1.3.42). Catalysed by 2-dehydro-3-deoxyphosphogluconate aldolase / (4S)-4-hydroxy-2-oxoglutarate aldolase: eda (JD108_19300).
* N-Formylderivatives => Formate. 10-Formyltetrahydrofolate + H2O <=> Formate + Tetrahydrofolate (R00944, EC 3.5.1.10). Catalysed by formyltetrahydrofolate deformylase: purU (JD108_03950).
* N-Formylderivatives => Formate. L-Formylkynurenine + H2O <=> Formate + L-Kynurenine (R01959, EC 3.5.1.9). Catalysed by arylformamidase: kynB (JD108_08930).
* meso-Tartaric acid <=> 2-Hydroxy-3-oxosuccinate. meso-Tartaric acid + NAD+ <=> 2-Hydroxy-3-oxosuccinate + NADH + H+ (R02545, EC 1.1.1.93). Catalysed by tartrate dehydrogenase/decarboxylase / D-malate dehydrogenase: JD108_07975, JD108_11335.
* (R,R)-Tartaric acid <=> 2-Hydroxy-3-oxosuccinate. (R,R)-Tartaric acid + NAD+ <=> 2-Hydroxy-3-oxosuccinate + NADH + H+ (R06180, EC 1.1.1.93). Catalysed by tartrate dehydrogenase/decarboxylase / D-malate dehydrogenase: JD108_07975, JD108_11335.

## Modules complete in this genome
* Glyoxylate cycle (M00012)
* Glycine cleavage system (M00621)
